Clusters of the STRING functional association network
Organism: Streptomyces griseus

Mixed, incl. Amino acid transport, and Bacterial periplasmic substrate-binding proteins: GCA_001715295_00029, GCA_001715295_00030, GCA_001715295_00031, mhpA, GCA_001715295_00033, GCA_001715295_00034, GCA_001715295_00035, artM_4, GCA_001715295_00037, glnQ_2, peb1A_1, yecS_3, yecS_4, GCA_001715295_00752, GCA_001715295_00753, GCA_001715295_00754, GCA_001715295_01832, GCA_001715295_01833, artM_2, luxA_1, GCA_001715295_04210, GCA_001715295_04211, fliY_4, yecS_5, glnP, artM_1
Mixed, incl. ABC-type amino acid transporter activity, and Bacterial periplasmic substrate-binding proteins: GCA_001715295_00033, GCA_001715295_00034, GCA_001715295_00035, artM_4, glnQ_2, peb1A_1, yecS_3, yecS_4, GCA_001715295_00752, GCA_001715295_00753, GCA_001715295_00754, GCA_001715295_01832, GCA_001715295_01833, artM_2, luxA_1, GCA_001715295_04210, GCA_001715295_04211, fliY_4, yecS_5, glnP, artM_1
Mixed, incl. Amino acid ABC transporter, permease protein, 3-TM domain, and ABC-type amino acid transporter activity: glnQ_2, peb1A_1, yecS_3, yecS_4, GCA_001715295_00752, GCA_001715295_00753, GCA_001715295_00754, GCA_001715295_01832, GCA_001715295_01833, artM_2, fliY_4, yecS_5, glnP, artM_1
Mixed, incl. Amino acid ABC transporter, permease protein, 3-TM domain, and ABC-type amino acid transport system, ATPase component, HisP-type: glnQ_2, peb1A_1, yecS_3, yecS_4, GCA_001715295_01832, GCA_001715295_01833, artM_2
Non-homologous end-joining, and DNA ligase, ATP-dependent, central: ligC, GCA_001715295_00812, GCA_001715295_01782, GCA_001715295_01783, GCA_001715295_04268, ku, GCA_001715295_05412, ligB
Mixed, incl. Cysteine dioxygenase type I, and FAD-binding domain: GCA_001715295_00029, GCA_001715295_00030, GCA_001715295_00031, mhpA, GCA_001715295_00037
Ectoine biosynthetic process: GCA_001715295_01609, GCA_001715295_01752, ectD, ectC, ectB, ectA
Mostly uncharacterized, incl. Aldehyde dehydrogenase, glutamic acid active site, and TOBE domain: GCA_001715295_01408, puuB_2, ydcV_2, potH_2, potA_3, potD_2, prr_2, GCA_001715295_01415, GCA_001715295_01419, prr_1, asnC_3, tpa_1, lolD_1, GCA_001715295_01424, GCA_001715295_01425, potA_1, cysW, thiB, pipB2, GCA_001715295_02545, GCA_001715295_02547, GCA_001715295_02548, puuB_1, GCA_001715295_04622, lvr_1, feaB, glnA2, GCA_001715295_04626, GCA_001715295_04627, GCA_001715295_04741, GCA_001715295_05683, GCA_001715295_05686
Mostly uncharacterized, incl. TOBE domain, and FAD dependent oxidoreductase: GCA_001715295_01408, puuB_2, ydcV_2, potH_2, potA_3, potD_2, prr_2, GCA_001715295_01415, GCA_001715295_01419, prr_1, asnC_3, tpa_1, lolD_1, GCA_001715295_01424, GCA_001715295_01425, potA_1, cysW, thiB, pipB2, GCA_001715295_02545, GCA_001715295_02547, GCA_001715295_02548, puuB_1, GCA_001715295_04741
Mixed, incl. TOBE domain, and Aldehyde dehydrogenase, glutamic acid active site: GCA_001715295_01408, puuB_2, ydcV_2, potH_2, potA_3, potD_2, prr_2, GCA_001715295_01415, GCA_001715295_01419, prr_1, asnC_3, tpa_1, lolD_1, GCA_001715295_01424, GCA_001715295_01425, potA_1, cysW, thiB, GCA_001715295_04741
Mixed, incl. TOBE domain, and Polyamine transport: GCA_001715295_01408, puuB_2, ydcV_2, potH_2, potA_3, potD_2, prr_2, GCA_001715295_01415, potA_1, cysW, thiB, GCA_001715295_04741
Polyamine transport, and FAD dependent oxidoreductase: puuB_2, ydcV_2, potH_2, potA_3, potD_2
Mixed, incl. adenosylmethionine-8-amino-7-oxononanoate transaminase activity, and Hormone metabolic process: prr_1, asnC_3, tpa_1, lolD_1, GCA_001715295_01424, GCA_001715295_01425
Mixed, incl. Pentapeptide repeat, and Aminoglycoside phosphotransferase activity: pipB2, GCA_001715295_02545, GCA_001715295_02547, GCA_001715295_02548, puuB_1
Mixed, incl. Protein of unknown function (DUF2510), and Ammonia ligase activity: GCA_001715295_04622, lvr_1, feaB, glnA2, GCA_001715295_04626
Mixed, incl. Formate metabolic process, and Glycine betaine transport: gbsA_1, betA_1, proV_2, proW_2, GCA_001715295_00759, lysA_3, GCA_001715295_01034, yehY_2, yehY_3, opuBC_1, proV_4, GCA_001715295_01335, hutH, GCA_001715295_03036, GCA_001715295_03037, GCA_001715295_03038, pdaA_1, GCA_001715295_03040, proV_5, yehY_4, yehW_2, opuBC_2, GCA_001715295_04632, GCA_001715295_04633, proV_1, viuB_1, GCA_001715295_04790, GCA_001715295_04791, GCA_001715295_04792, GCA_001715295_05265, GCA_001715295_05266, GCA_001715295_05267, GCA_001715295_05268, GCA_001715295_05269, hutI, GCA_001715295_05694, amaB, hutU, GCA_001715295_05697, GCA_001715295_05698, GCA_001715295_05699, GCA_001715295_05700, GCA_001715295_05701, GCA_001715295_05702, GCA_001715295_05703
Mixed, incl. Glycine betaine transport, and Substrate binding domain of ABC-type glycine betaine transport system: gbsA_1, betA_1, proV_2, proW_2, GCA_001715295_00759, lysA_3, GCA_001715295_01034, yehY_2, yehY_3, opuBC_1, proV_4, GCA_001715295_01335, hutH, proV_5, yehY_4, yehW_2, opuBC_2, GCA_001715295_04632, GCA_001715295_04633, proV_1, viuB_1, hutI, GCA_001715295_05694, amaB, hutU, GCA_001715295_05697, GCA_001715295_05698, GCA_001715295_05699, GCA_001715295_05700, GCA_001715295_05701, GCA_001715295_05702, GCA_001715295_05703
Mixed, incl. Glycine betaine transport, and Substrate binding domain of ABC-type glycine betaine transport system: gbsA_1, betA_1, proV_2, proW_2, GCA_001715295_00759, yehY_2, yehY_3, opuBC_1, proV_4, proV_5, yehY_4, yehW_2, opuBC_2, GCA_001715295_04632, GCA_001715295_04633, proV_1, viuB_1
Mixed, incl. GMC oxidoreductase, and Amine transmembrane transporter activity: gbsA_1, betA_1, proV_2, proW_2, GCA_001715295_00759
Mixed, incl. ABC-type glycine betaine transport system, substrate-binding domain, and Glycine betaine transport: yehY_2, yehY_3, opuBC_1, proV_4, proV_5, yehY_4, yehW_2, opuBC_2
Mixed, incl. Formate metabolic process, and Helix-turn-helix protein RpiR: lysA_3, GCA_001715295_01034, GCA_001715295_01335, hutH, hutI, GCA_001715295_05694, amaB, hutU, GCA_001715295_05697, GCA_001715295_05698, GCA_001715295_05699, GCA_001715295_05700, GCA_001715295_05701, GCA_001715295_05702, GCA_001715295_05703
Mixed, incl. Histidine metabolism, and Aromatic amino acid lyase: GCA_001715295_01335, hutH, hutI, GCA_001715295_05694, amaB, hutU, GCA_001715295_05697, GCA_001715295_05698, GCA_001715295_05699, GCA_001715295_05700
Histidine metabolism, and Bacterial exopeptidase dimerisation domain: hutH, hutI, GCA_001715295_05694, amaB, hutU
DNA catabolic process, and Nitroreductase: ppgK, puuP_3, xseA, xseB, rutE
Mixed, incl. Hydrolase activity, acting on carbon-nitrogen (but not peptide) bonds, in cyclic amides, and NIPSNAP: GCA_001715295_03036, GCA_001715295_03037, GCA_001715295_03038, pdaA_1, GCA_001715295_03040, GCA_001715295_04790, GCA_001715295_04791, GCA_001715295_04792, GCA_001715295_05265, GCA_001715295_05266, GCA_001715295_05267, GCA_001715295_05268, GCA_001715295_05269
Imidazolonepropionase activity, and Putative esterase: GCA_001715295_05265, GCA_001715295_05266, GCA_001715295_05267, GCA_001715295_05268, GCA_001715295_05269
Mixed, incl. NIPSNAP , and Winged helix DNA-binding domain: GCA_001715295_03036, GCA_001715295_03037, GCA_001715295_03038, pdaA_1, GCA_001715295_03040
Mostly uncharacterized, incl. Tetracyclin repressor-like, C-terminal domain superfamily, and NAD synthase: GCA_001715295_01238, GCA_001715295_01239, GCA_001715295_01240, GCA_001715295_01241, GCA_001715295_01821, GCA_001715295_01824, GCA_001715295_01826, GCA_001715295_01827, GCA_001715295_01828, GCA_001715295_01829, GCA_001715295_02003, GCA_001715295_02164, ttgR_1, GCA_001715295_03024, GCA_001715295_03025, GCA_001715295_03026, GCA_001715295_03642, smtA_3, GCA_001715295_03644, GCA_001715295_03645, GCA_001715295_03646, kstR2_5, GCA_001715295_03648, crtN, GCA_001715295_05404, GCA_001715295_05405, GCA_001715295_05406, asnC_1, GCA_001715295_05408
Mostly uncharacterized, incl. Putative adhesin, and Spermidine synthase activity: GCA_001715295_01821, GCA_001715295_01824, GCA_001715295_01826, GCA_001715295_01827, GCA_001715295_01828, GCA_001715295_01829, GCA_001715295_02003, GCA_001715295_02164, ttgR_1, GCA_001715295_03024, GCA_001715295_03025, GCA_001715295_03026, GCA_001715295_03642, smtA_3, GCA_001715295_03644, GCA_001715295_03645, GCA_001715295_03646, kstR2_5, GCA_001715295_03648, crtN
Mostly uncharacterized, incl. Putative adhesin, and Spermidine synthase activity: GCA_001715295_01821, GCA_001715295_01824, GCA_001715295_01826, GCA_001715295_01827, GCA_001715295_01828, GCA_001715295_01829, GCA_001715295_02003, GCA_001715295_03642, smtA_3, GCA_001715295_03644, GCA_001715295_03645, GCA_001715295_03646, kstR2_5, GCA_001715295_03648, crtN
Mixed, incl. ABC transporter, and ABC-2 type transporter: smtA_3, GCA_001715295_03644, GCA_001715295_03645, GCA_001715295_03646, kstR2_5
Mixed, incl. Putative adhesin, and Spermidine synthase activity: GCA_001715295_01821, GCA_001715295_01826, GCA_001715295_01827, GCA_001715295_01828, GCA_001715295_01829, GCA_001715295_02003
Mixed, incl. Animal peptidoglycan recognition proteins homologous to Bacteriophage T3 lysozyme., and DNA-binding HTH domain, TetR-type, conserved site: GCA_001715295_02164, ttgR_1, GCA_001715295_03024, GCA_001715295_03025, GCA_001715295_03026
Mixed, incl. NAD synthase, and Lysozyme activity: GCA_001715295_01241, GCA_001715295_05404, GCA_001715295_05405, GCA_001715295_05406, asnC_1, GCA_001715295_05408
Mixed, incl. Purine salvage, and DNA integration: GCA_001715295_00664, GCA_001715295_02643, GCA_001715295_02644, GCA_001715295_02645, GCA_001715295_02646, GCA_001715295_02647, whiB-3, apt, quiP, GCA_001715295_05811, GCA_001715295_05812, GCA_001715295_05813, mtnP, GCA_001715295_05829
Mixed, incl. Purine salvage, and Cation:cation antiporter activity: whiB-3, apt, quiP, GCA_001715295_05811, GCA_001715295_05812, mtnP
Mixed, incl. Sigma-70 factor, region 1.2, and Ferric-uptake regulator: sigA, GCA_001715295_00177, perR_2, BF14_018360, hrdB_2, GCA_001715295_03970, ssuB_4, znuB, fur_2, tetD_1, rbpA-2, GCA_001715295_04877, hrdD
Mixed, incl. Alpha/beta hydrolase, and Histidine phosphatase superfamily (branch 1): GCA_001715295_02643, GCA_001715295_02644, GCA_001715295_02645, GCA_001715295_02646, GCA_001715295_02647
Mostly uncharacterized, incl. Ergothioneine metabolic process, and ADP-ribosylglycohydrolase: merR1_3, GCA_001715295_00832, GCA_001715295_00833, yhgF, GCA_001715295_00838, GCA_001715295_00839, echA6, GCA_001715295_00841, GCA_001715295_00842, Y189_STRGR, GCA_001715295_01083, egtD, egtC, egtB_1, gshA, GCA_001715295_01088, GCA_001715295_02186, GCA_001715295_02187, GCA_001715295_02679, kptA, yqiK_1, GCA_001715295_03003, GCA_001715295_03004, yhaU_1, khtT, yqiK_2, GCA_001715295_03011, bcp_2, GCA_001715295_03013, GCA_001715295_03016, GCA_001715295_03017, GCA_001715295_03570, draG_3, GCA_001715295_03572, draG_2, GCA_001715295_03574, rbsK_2, baiF, mcl2_2, GCA_001715295_03718, pepA, aceE_1, GCA_001715295_03724, GCA_001715295_03725, yhaU_2, GCA_001715295_05079, GCA_001715295_05081, GCA_001715295_05082, GCA_001715295_05419, GCA_001715295_05420, GCA_001715295_05421, GCA_001715295_05729, GCA_001715295_05730, GCA_001715295_05731, GCA_001715295_05732, GCA_001715295_05733, GCA_001715295_05842
Mixed, incl. Ergothioneine metabolic process, and ADP-ribosylglycohydrolase: merR1_3, GCA_001715295_00832, GCA_001715295_00833, Y189_STRGR, GCA_001715295_01083, egtD, egtC, egtB_1, gshA, GCA_001715295_01088, GCA_001715295_02679, kptA, yqiK_1, GCA_001715295_03003, GCA_001715295_03004, yhaU_1, khtT, yqiK_2, GCA_001715295_03011, bcp_2, GCA_001715295_03013, GCA_001715295_03570, draG_3, GCA_001715295_03572, draG_2, GCA_001715295_03574, rbsK_2, baiF, mcl2_2, GCA_001715295_03718, pepA, aceE_1, GCA_001715295_03724, GCA_001715295_03725, yhaU_2, GCA_001715295_05079, GCA_001715295_05081, GCA_001715295_05082, GCA_001715295_05419, GCA_001715295_05420, GCA_001715295_05421, GCA_001715295_05842
